A KEGG organism pathway
Organism: Nitratireductor mangrovi (Prokaryotes > Bacteria > Alphaproteobacteria > Nitratireductor)
Genes are placed on KEGG's reference pathway by orthology. The organism may not use every step.

Reaction sequence 1:
(1) Palmitoyl-CoA => trans-Hexadec-2-enoyl-CoA. Palmitoyl-CoA + FAD <=> trans-Hexadec-2-enoyl-CoA + FADH2 (R01279, EC 1.3.8.7, 1.3.8.8, 1.3.99.-). Catalysed by acyl-CoA dehydrogenase: FQ775_00400, FQ775_14135, FQ775_14345, FQ775_19085, FQ775_23565; long-chain-acyl-CoA dehydrogenase: FQ775_07720; acyl-CoA dehydrogenase: FQ775_05300.
(2) trans-Hexadec-2-enoyl-CoA <=> (S)-3-Hydroxyhexadecanoyl-CoA. (S)-3-Hydroxyhexadecanoyl-CoA <=> trans-Hexadec-2-enoyl-CoA + H2O (R04738, EC 4.2.1.17). Catalysed by enoyl-CoA hydratase: FQ775_13170; 3-hydroxyacyl-CoA dehydrogenase / enoyl-CoA hydratase / 3-hydroxybutyryl-CoA epimerase: FQ775_05310, FQ775_07740.
(3) (S)-3-Hydroxyhexadecanoyl-CoA <=> 3-Oxopalmitoyl-CoA. (S)-3-Hydroxyhexadecanoyl-CoA + NAD+ <=> 3-Oxopalmitoyl-CoA + NADH + H+ (R04737, EC 1.1.1.35). Catalysed by 3-hydroxyacyl-CoA dehydrogenase / enoyl-CoA hydratase / 3-hydroxybutyryl-CoA epimerase: FQ775_05310, FQ775_07740; 3-hydroxyacyl-CoA dehydrogenase: FQ775_01250.
(4) 3-Oxopalmitoyl-CoA <=> Tetradecanoyl-CoA + Acetyl-CoA. Tetradecanoyl-CoA + Acetyl-CoA <=> CoA + 3-Oxopalmitoyl-CoA (R03991, EC 2.3.1.16). Catalysed by acetyl-CoA acyltransferase: FQ775_01260.
(5) Tetradecanoyl-CoA => trans-Tetradec-2-enoyl-CoA. Tetradecanoyl-CoA + FAD <=> trans-Tetradec-2-enoyl-CoA + FADH2 (R03990, EC 1.3.8.7, 1.3.8.8, 1.3.99.-). Catalysed by acyl-CoA dehydrogenase: FQ775_00400, FQ775_14135, FQ775_14345, FQ775_19085, FQ775_23565; long-chain-acyl-CoA dehydrogenase: FQ775_07720; acyl-CoA dehydrogenase: FQ775_05300.
(6) trans-Tetradec-2-enoyl-CoA <=> (S)-3-Hydroxytetradecanoyl-CoA. (S)-3-Hydroxytetradecanoyl-CoA <=> trans-Tetradec-2-enoyl-CoA + H2O (R04740, EC 4.2.1.17). Catalysed by enoyl-CoA hydratase: FQ775_13170; 3-hydroxyacyl-CoA dehydrogenase / enoyl-CoA hydratase / 3-hydroxybutyryl-CoA epimerase: FQ775_05310, FQ775_07740.
(7) (S)-3-Hydroxytetradecanoyl-CoA <=> 3-Oxotetradecanoyl-CoA. (S)-3-Hydroxytetradecanoyl-CoA + NAD+ <=> 3-Oxotetradecanoyl-CoA + NADH (R04739, EC 1.1.1.35). Catalysed by 3-hydroxyacyl-CoA dehydrogenase / enoyl-CoA hydratase / 3-hydroxybutyryl-CoA epimerase: FQ775_05310, FQ775_07740; 3-hydroxyacyl-CoA dehydrogenase: FQ775_01250.
(8) 3-Oxotetradecanoyl-CoA <=> Lauroyl-CoA + Acetyl-CoA. Lauroyl-CoA + Acetyl-CoA <=> CoA + 3-Oxotetradecanoyl-CoA (R03858, EC 2.3.1.16). Catalysed by acetyl-CoA acyltransferase: FQ775_01260.
(9) Lauroyl-CoA => 2-trans-Dodecenoyl-CoA. Lauroyl-CoA + FAD <=> 2-trans-Dodecenoyl-CoA + FADH2 (R03857, EC 1.3.8.7, 1.3.8.8, 1.3.99.-). Catalysed by acyl-CoA dehydrogenase: FQ775_00400, FQ775_14135, FQ775_14345, FQ775_19085, FQ775_23565; long-chain-acyl-CoA dehydrogenase: FQ775_07720; acyl-CoA dehydrogenase: FQ775_05300.
(10) 2-trans-Dodecenoyl-CoA <=> (S)-3-Hydroxydodecanoyl-CoA. (S)-3-Hydroxydodecanoyl-CoA <=> 2-trans-Dodecenoyl-CoA + H2O (R04170, EC 4.2.1.17). Catalysed by enoyl-CoA hydratase: FQ775_13170; 3-hydroxyacyl-CoA dehydrogenase / enoyl-CoA hydratase / 3-hydroxybutyryl-CoA epimerase: FQ775_05310, FQ775_07740.
(11) (S)-3-Hydroxydodecanoyl-CoA <=> 3-Oxododecanoyl-CoA. (S)-3-Hydroxydodecanoyl-CoA + NAD+ <=> 3-Oxododecanoyl-CoA + NADH + H+ (R04741, EC 1.1.1.35). Catalysed by 3-hydroxyacyl-CoA dehydrogenase / enoyl-CoA hydratase / 3-hydroxybutyryl-CoA epimerase: FQ775_05310, FQ775_07740; 3-hydroxyacyl-CoA dehydrogenase: FQ775_01250.
(12) 3-Oxododecanoyl-CoA <=> Decanoyl-CoA + Acetyl-CoA. Decanoyl-CoA + Acetyl-CoA <=> CoA + 3-Oxododecanoyl-CoA (R04742, EC 2.3.1.16). Catalysed by acetyl-CoA acyltransferase: FQ775_01260.
(13) Decanoyl-CoA => trans-Dec-2-enoyl-CoA. Decanoyl-CoA + FAD <=> trans-Dec-2-enoyl-CoA + FADH2 (R04754, EC 1.3.8.7, 1.3.8.8, 1.3.99.-). Catalysed by acyl-CoA dehydrogenase: FQ775_00400, FQ775_14135, FQ775_14345, FQ775_19085, FQ775_23565; long-chain-acyl-CoA dehydrogenase: FQ775_07720; acyl-CoA dehydrogenase: FQ775_05300.
(14) trans-Dec-2-enoyl-CoA <=> (S)-Hydroxydecanoyl-CoA. (S)-Hydroxydecanoyl-CoA <=> trans-Dec-2-enoyl-CoA + H2O (R04744, EC 4.2.1.17). Catalysed by enoyl-CoA hydratase: FQ775_13170; 3-hydroxyacyl-CoA dehydrogenase / enoyl-CoA hydratase / 3-hydroxybutyryl-CoA epimerase: FQ775_05310, FQ775_07740.
(15) (S)-Hydroxydecanoyl-CoA <=> 3-Oxodecanoyl-CoA. (S)-Hydroxydecanoyl-CoA + NAD+ <=> 3-Oxodecanoyl-CoA + NADH + H+ (R04743, EC 1.1.1.35). Catalysed by 3-hydroxyacyl-CoA dehydrogenase: FQ775_01250.
(16) 3-Oxodecanoyl-CoA <=> Octanoyl-CoA + Acetyl-CoA. Octanoyl-CoA + Acetyl-CoA <=> CoA + 3-Oxodecanoyl-CoA (R03778, EC 2.3.1.16). Catalysed by acetyl-CoA acyltransferase: FQ775_01260.
(17) Octanoyl-CoA => trans-Oct-2-enoyl-CoA. Octanoyl-CoA + FAD <=> trans-Oct-2-enoyl-CoA + FADH2 (R03777, EC 1.3.8.7, 1.3.8.8, 1.3.99.-). Catalysed by acyl-CoA dehydrogenase: FQ775_00400, FQ775_14135, FQ775_14345, FQ775_19085, FQ775_23565; long-chain-acyl-CoA dehydrogenase: FQ775_07720; acyl-CoA dehydrogenase: FQ775_05300.
(18) trans-Oct-2-enoyl-CoA <=> (S)-3-Hydroxyoctanoyl-CoA. (S)-3-Hydroxyoctanoyl-CoA <=> trans-Oct-2-enoyl-CoA + H2O (R04746, EC 4.2.1.17). Catalysed by enoyl-CoA hydratase: FQ775_13170; 3-hydroxyacyl-CoA dehydrogenase / enoyl-CoA hydratase / 3-hydroxybutyryl-CoA epimerase: FQ775_05310, FQ775_07740.
(19) (S)-3-Hydroxyoctanoyl-CoA <=> 3-Oxooctanoyl-CoA. (S)-3-Hydroxyoctanoyl-CoA + NAD+ <=> 3-Oxooctanoyl-CoA + NADH + H+ (R04745, EC 1.1.1.35). Catalysed by 3-hydroxyacyl-CoA dehydrogenase / enoyl-CoA hydratase / 3-hydroxybutyryl-CoA epimerase: FQ775_05310, FQ775_07740; 3-hydroxyacyl-CoA dehydrogenase: FQ775_01250.
(20) 3-Oxooctanoyl-CoA <=> Hexanoyl-CoA + Acetyl-CoA. Hexanoyl-CoA + Acetyl-CoA <=> CoA + 3-Oxooctanoyl-CoA (R04747, EC 2.3.1.16). Catalysed by acetyl-CoA acyltransferase: FQ775_01260.
(21) Hexanoyl-CoA => trans-Hex-2-enoyl-CoA. Hexanoyl-CoA + FAD <=> trans-Hex-2-enoyl-CoA + FADH2 (R04751, EC 1.3.8.1, 1.3.8.7, 1.3.8.8, 1.3.99.-). Catalysed by butyryl-CoA dehydrogenase: FQ775_09275; acyl-CoA dehydrogenase: FQ775_00400, FQ775_14135, FQ775_14345, FQ775_19085, FQ775_23565; long-chain-acyl-CoA dehydrogenase: FQ775_07720; acyl-CoA dehydrogenase: FQ775_05300.
(22) trans-Hex-2-enoyl-CoA <=> (S)-Hydroxyhexanoyl-CoA. (S)-Hydroxyhexanoyl-CoA <=> trans-Hex-2-enoyl-CoA + H2O (R04749, EC 4.2.1.17). Catalysed by enoyl-CoA hydratase: FQ775_13170; 3-hydroxyacyl-CoA dehydrogenase / enoyl-CoA hydratase / 3-hydroxybutyryl-CoA epimerase: FQ775_05310, FQ775_07740.
(23) (S)-Hydroxyhexanoyl-CoA <=> 3-Oxohexanoyl-CoA. (S)-Hydroxyhexanoyl-CoA + NAD+ <=> 3-Oxohexanoyl-CoA + NADH + H+ (R04748, EC 1.1.1.35). Catalysed by 3-hydroxyacyl-CoA dehydrogenase / enoyl-CoA hydratase / 3-hydroxybutyryl-CoA epimerase: FQ775_05310, FQ775_07740; 3-hydroxyacyl-CoA dehydrogenase: FQ775_01250.
(24) 3-Oxohexanoyl-CoA <=> Butanoyl-CoA + Acetyl-CoA. Acetyl-CoA + Butanoyl-CoA <=> CoA + 3-Oxohexanoyl-CoA (R01177, EC 2.3.1.16, 2.3.1.9). Catalysed by acetyl-CoA C-acetyltransferase: FQ775_05315, FQ775_06445, FQ775_07735, FQ775_12145, FQ775_21480, FQ775_01260.
(25) Butanoyl-CoA => Crotonoyl-CoA. Butanoyl-CoA + FAD <=> FADH2 + Crotonoyl-CoA (R01175, EC 1.3.8.1, 1.3.8.7, 1.3.99.-). Catalysed by butyryl-CoA dehydrogenase: FQ775_09275; acyl-CoA dehydrogenase: FQ775_00400, FQ775_14135, FQ775_14345, FQ775_19085, FQ775_23565; acyl-CoA dehydrogenase: FQ775_05300.
(26) Crotonoyl-CoA <=> (S)-3-Hydroxybutanoyl-CoA. (S)-3-Hydroxybutanoyl-CoA <=> Crotonoyl-CoA + H2O (R03026, EC 4.2.1.17). Catalysed by enoyl-CoA hydratase: FQ775_13170; 3-hydroxyacyl-CoA dehydrogenase / enoyl-CoA hydratase / 3-hydroxybutyryl-CoA epimerase: FQ775_05310, FQ775_07740.
(27) (S)-3-Hydroxybutanoyl-CoA <=> Acetoacetyl-CoA. (S)-3-Hydroxybutanoyl-CoA + NAD+ <=> Acetoacetyl-CoA + NADH + H+ (R01975, EC 1.1.1.35). Catalysed by 3-hydroxyacyl-CoA dehydrogenase / enoyl-CoA hydratase / 3-hydroxybutyryl-CoA epimerase: FQ775_05310, FQ775_07740; 3-hydroxyacyl-CoA dehydrogenase: FQ775_01250.
(28) Acetoacetyl-CoA <=> Acetyl-CoA. 2 Acetyl-CoA <=> CoA + Acetoacetyl-CoA (R00238, EC 2.3.1.16, 2.3.1.9). Catalysed by acetyl-CoA C-acetyltransferase: FQ775_05315, FQ775_06445, FQ775_07735, FQ775_12145, FQ775_21480, FQ775_01260.

Further reactions:
- Hexadecanoic acid <=> Palmitoyl-CoA. ATP + Hexadecanoic acid + CoA <=> AMP + Palmitoyl-CoA + Diphosphate (R01280, EC 6.2.1.3). Catalysed by long-chain-fatty-acid---CoA ligase: FQ775_00565, FQ775_01255, FQ775_09315, FQ775_13855, FQ775_23530.
- (S)-3-Hydroxybutanoyl-CoA <=> (R)-3-Hydroxybutanoyl-CoA (R03276, EC 5.1.2.3). Catalysed by 3-hydroxyacyl-CoA dehydrogenase / enoyl-CoA hydratase / 3-hydroxybutyryl-CoA epimerase: FQ775_05310, FQ775_07740.
- Glutaryl-CoA => Crotonoyl-CoA. Glutaryl-CoA + FAD <=> FADH2 + Crotonoyl-CoA + CO2 (R02487, EC 1.3.8.6). Catalysed by glutaryl-CoA dehydrogenase: FQ775_01370.
- Primary alcohol <=> Aldehyde. Primary alcohol + NAD+ <=> Aldehyde + NADH + H+ (R00623, EC 1.1.1.1). Catalysed by S-(hydroxymethyl)glutathione dehydrogenase / alcohol dehydrogenase: FQ775_17345, FQ775_20720, FQ775_21860; alcohol dehydrogenase, propanol-preferring: FQ775_04385.
- Aldehyde <=> Fatty acid. Aldehyde + NAD+ + H2O <=> Fatty acid + NADH + H+ (R00631, EC 1.2.1.3). Catalysed by aldehyde dehydrogenase (NAD+): FQ775_07030, FQ775_09690, FQ775_10460, FQ775_15400.
- Oxidized rubredoxin => Reduced rubredoxin. 2 Reduced rubredoxin + NAD+ + H+ <=> 2 Oxidized rubredoxin + NADH (R02000, EC 1.18.1.3). Catalysed by 3-phenylpropionate/trans-cinnamate dioxygenase ferredoxin reductase component: FQ775_20930.

This pathway is Fatty acid degradation - Nitratireductor mangrovi.
KEGG pathway niy00071
Class: Metabolism > Lipid metabolism

Modules complete in this genome:
- beta-Oxidation, acyl-CoA synthesis (M00086)
- beta-Oxidation (M00087)
